interstitial lung disease 2
Mus musculus, Rat Genome Database disease ontology annotations

An interstitial lung disease pulmonary fibrosis that is characterized by scarring of the lung and that has material basis in heterozygous mutation in the SFTPA2 gene on chromosome 10q22.

Identifier: DOID:0060971
Synonyms: ILD2
Parent terms: is a autosomal dominant disease; is a interstitial lung disease
Evidence codes: ISO sequence orthology

Genes annotated directly (6):
- Abca3 (ATP-binding cassette, sub-family A member 3): ISO from ClinVar PMID:18024538
- Il1rn (interleukin 1 receptor antagonist): ISO from ClinVar PMID:16199547
- Muc5b (mucin 5, subtype B, tracheobronchial): ISO from ClinVar PMID:25741868 | susceptibility, ISO from OMIM
- Sftpa1 (surfactant associated protein A1): ISO from ClinVar PMID:25741868
- Sftpc (surfactant associated protein C): ISO from ClinVar PMID:15039969
- Tert (telomerase reverse transcriptase): ISO from ClinVar PMID:15814878

Genes annotated directly: ISO from ClinVar (7):
- Ctc1 (CTS telomere maintenance complex component 1)
- Dtnbp1 (dystrobrevin binding protein 1)
- Hps4 (HPS4, biogenesis of lysosomal organelles complex 3 subunit 2)
- Lama3 (laminin, alpha 3)
- Mmp19 (matrix metallopeptidase 19)
- Mmp1b (matrix metallopeptidase 1b (interstitial collagenase))
- Rtkn2 (rhotekin 2)
